Amino acid metabolism > biosynthesis > shikimate family > tryptophan > indole-3-glycerol phosphate synthase
Acer truncatum, MapMan bin assignment (PLAZA 5.0)

Identifier: 4.1.5.3.4
Parent bin: Amino acid metabolism > biosynthesis > shikimate family > tryptophan

Genes assigned to this bin (1):
- Atru.chr6.3414
